A KEGG organism pathway
Organism: Perca fluviatilis (European perch) (Eukaryotes > Animals > Fishes > other Teleostei)
Projected from a reference pathway through KEGG orthologs, so not all of it need apply to this organism.
Only part of this genome's gene assignments is listed here.

## Reaction sequence 1 (genes listed for only part of it)
1) UDP-N-acetyl-alpha-D-glucosamine => N-Acetyl-D-mannosamine. UDP-N-acetyl-alpha-D-glucosamine + H2O <=> N-Acetyl-D-mannosamine + UDP (R00414, EC 3.2.1.183). Catalysed by bifunctional UDP-N-acetylglucosamine 2-epimerase / N-acetylmannosamine kinase: gne (120557024).
2) N-Acetyl-D-mannosamine => N-Acetyl-D-mannosamine 6-phosphate. ATP + N-Acetyl-D-mannosamine <=> ADP + N-Acetyl-D-mannosamine 6-phosphate (R02705, EC 2.7.1.60). Catalysed by bifunctional UDP-N-acetylglucosamine 2-epimerase / N-acetylmannosamine kinase: gne.
3) N-Acetyl-D-mannosamine 6-phosphate <=> N-Acetylneuraminate 9-phosphate. N-Acetylneuraminate 9-phosphate + Orthophosphate <=> N-Acetyl-D-mannosamine 6-phosphate + Phosphoenolpyruvate + H2O (R04435, EC 2.5.1.56, 2.5.1.57). Catalysed by sialic acid synthase: nansa (120564957).
4) N-Acetylneuraminate 9-phosphate => N-Acetylneuraminate. Reaction R01805.
5) N-Acetylneuraminate <=> CMP-N-acetylneuraminate. Reaction R01117.
6) CMP-N-acetylneuraminate => CMP-N-glycoloylneuraminate. CMP-N-acetylneuraminate + 2 Ferrocytochrome b5 + Oxygen + 2 H+ <=> CMP-N-glycoloylneuraminate + 2 Ferricytochrome b5 + H2O (R01115, EC 1.14.18.2). Catalysed by CMP-N-acetylneuraminate monooxygenase: cmah (120552981).

## Further reactions
- UDP-glucose => UDP-glucuronate. UDP-glucose + H2O + 2 NAD+ <=> UDP-glucuronate + 2 NADH + 2 H+ (R00286, EC 1.1.1.22). Catalysed by UDPglucose 6-dehydrogenase: ugdh (120555614).
- D-Mannose 6-phosphate => 3-Deoxy-D-glycero-D-galacto-non-2-ulopyranosonate 9-phosphate. Phosphoenolpyruvate + D-Mannose 6-phosphate + H2O <=> 3-Deoxy-D-glycero-D-galacto-non-2-ulopyranosonate 9-phosphate + Orthophosphate (R11439, EC 2.5.1.132). Catalysed by sialic acid synthase: nansa.
- GDP-mannose => GDP-4-dehydro-6-deoxy-D-mannose. GDP-mannose <=> GDP-4-dehydro-6-deoxy-D-mannose + H2O (R00888, EC 4.2.1.47). Catalysed by GDPmannose 4,6-dehydratase: gmds (120565834).
- Ferrocytochrome b5 + N-Acetylneuraminate => Ferricytochrome b5 + N-Glycoloyl-neuraminate. N-Acetylneuraminate + 2 Ferrocytochrome b5 + Oxygen + 2 H+ <=> N-Glycoloyl-neuraminate + 2 Ferricytochrome b5 + H2O (R01803, EC 1.14.18.2). Catalysed by CMP-N-acetylneuraminate monooxygenase: cmah.
- Ferricytochrome b5 => Ferrocytochrome b5. NADH + 2 Ferricytochrome b5 <=> NAD+ + 2 Ferrocytochrome b5 + H+ (R00100, EC 1.6.2.2). Catalysed by cytochrome-b5 reductase: 120553308.
- N-Acetyl-alpha-D-glucosamine 1-phosphate => UDP-N-acetyl-alpha-D-glucosamine. UTP + N-Acetyl-alpha-D-glucosamine 1-phosphate <=> Diphosphate + UDP-N-acetyl-alpha-D-glucosamine (R00416, EC 2.7.7.23). Catalysed by UDP-N-acetylglucosamine/UDP-N-acetylgalactosamine diphosphorylase: uap1 (120565028).

This pathway is O-Antigen nucleotide sugar biosynthesis - Perca fluviatilis (European perch).
KEGG pathway pflt00541
Class: Metabolism > Glycan biosynthesis and metabolism
